Porphyrin metabolism - Sorex fumeus (smoky shrew)
KEGG pathway sfum00860
Organism: Sorex fumeus (smoky shrew) (Eukaryotes > Animals > Mammals > Eulipotyphla)
Projected from a reference pathway through KEGG orthologs, so not all of it need apply to this organism.
Class: Metabolism > Metabolism of cofactors and vitamins

Porphyrins are a group of chemical compounds with the backbone ring structure consisting of four linked pyrrole units. Metal complexes of porphyrins, as well as those of corrinoids with the one-carbon shorter ring structure, play important biological roles. They include iron-containing heme, magnesium-containing chlorophyll, nickel-containing coenzyme F430 and cobalt-containing cobamide (such as vitamin B12 coenzyme) as shown in this map.

Heme biosynthesis, animals and fungi, glycine => heme (module M00868, complete in this genome)
1) Glycine => 5-Aminolevulinate. Succinyl-CoA + Glycine <=> 5-Aminolevulinate + CoA + CO2 (R00830, EC 2.3.1.37). Catalysed by 5-aminolevulinate synthase: ALAS1 (130037618), ALAS2 (130038049).
2) 5-Aminolevulinate => Porphobilinogen. 2 5-Aminolevulinate <=> Porphobilinogen + 2 H2O (R00036, EC 4.2.1.24). Catalysed by porphobilinogen synthase: ALAD (130018823).
3) Porphobilinogen => Hydroxymethylbilane. 4 Porphobilinogen + H2O <=> Hydroxymethylbilane + 4 Ammonia (R00084, EC 2.5.1.61). Catalysed by hydroxymethylbilane synthase: HMBS (130016885).
4) Hydroxymethylbilane => Uroporphyrinogen III. Hydroxymethylbilane <=> Uroporphyrinogen III + H2O (R03165, EC 4.2.1.75). Catalysed by uroporphyrinogen-III synthase: UROS (130015957).
5) Uroporphyrinogen III => Coproporphyrinogen III. Uroporphyrinogen III <=> Coproporphyrinogen III + 4 CO2 (R03197, EC 4.1.1.37). Catalysed by uroporphyrinogen decarboxylase: UROD (130039078).
6) Coproporphyrinogen III => Protoporphyrinogen IX. Coproporphyrinogen III + Oxygen <=> Protoporphyrinogen IX + 2 CO2 + 2 H2O (R03220, EC 1.3.3.3). Catalysed by coproporphyrinogen III oxidase: CPOX (130045706).
7) Protoporphyrinogen IX => Protoporphyrin. Protoporphyrinogen IX + 3 Oxygen <=> Protoporphyrin + 3 Hydrogen peroxide (R03222, EC 1.3.3.4). Catalysed by protoporphyrinogen/coproporphyrinogen III oxidase: PPOX (130045070).
8) Protoporphyrin => Heme. Protoporphyrin + Fe2+ <=> Heme + 2 H+ (R00310, EC 4.98.1.1). Catalysed by protoporphyrin/coproporphyrin ferrochelatase: FECH (130045358).

Heme biosynthesis, bacteria, glutamyl-tRNA => coproporphyrin III => heme (module M00926, partly present)
1) L-Glutamyl-tRNA(Glu) => (S)-4-Amino-5-oxopentanoate. Reaction R04109. No gene is listed for this step.
2) (S)-4-Amino-5-oxopentanoate => 5-Aminolevulinate. Reaction R02272. No gene is listed for this step.
3) 5-Aminolevulinate => Porphobilinogen. Reaction R00036 (ALAD), as in step 2 of module M00868.
4) Porphobilinogen => Hydroxymethylbilane. Reaction R00084 (HMBS), as in step 3 of module M00868.
5) Hydroxymethylbilane => Uroporphyrinogen III. Reaction R03165 (UROS), as in step 4 of module M00868.
6) Uroporphyrinogen III => Coproporphyrinogen III. Reaction R03197 (UROD), as in step 5 of module M00868.
7) Coproporphyrinogen III => Coproporphyrin III. Coproporphyrinogen III + 3 Oxygen <=> Coproporphyrin III + 3 Hydrogen peroxide (R04178, EC 1.3.3.15). Catalysed by protoporphyrinogen/coproporphyrinogen III oxidase: PPOX.
8) Coproporphyrin III => Fe-coproporphyrin III. Fe-coproporphyrin III + 2 H+ <=> Coproporphyrin III + Fe2+ (R11329, EC 4.99.1.9). Catalysed by protoporphyrin/coproporphyrin ferrochelatase: FECH.
9) Fe-coproporphyrin III => Heme. Reaction R11522. No gene is listed for this step.

Further reactions
- L-Glutamate => L-Glutamyl-tRNA(Glu). tRNA(Glu) + L-Glutamate + ATP <=> L-Glutamyl-tRNA(Glu) + Diphosphate + AMP (R05578, EC 6.1.1.17). Catalysed by glutamyl-tRNA synthetase: EARS2 (130045967); bifunctional glutamyl/prolyl-tRNA synthetase: EPRS1 (130020010).
- Cob(II)yrinate a,c diamide => Adenosyl cobyrinate a,c diamide. 2 ATP + 2 Cob(II)yrinate a,c diamide + [Reduced NADPH---hemoprotein reductase] <=> 2 Triphosphate + 2 Adenosyl cobyrinate a,c diamide + [Oxidized NADPH---hemoprotein reductase] (R12184, EC 2.5.1.17). Catalysed by cob(I)alamin adenosyltransferase: MMAB (130023919).
- Cob(I)yrinate a,c diamide => Adenosyl cobyrinate a,c diamide. Cob(I)yrinate a,c diamide + ATP <=> Adenosyl cobyrinate a,c diamide + Triphosphate (R05220, EC 2.5.1.17). Catalysed by cob(I)alamin adenosyltransferase: MMAB.
- Uroporphyrinogen I => Coproporphyrinogen I. Uroporphyrinogen I <=> Coproporphyrinogen I + 4 CO2 (R04972, EC 4.1.1.37). Catalysed by uroporphyrinogen decarboxylase: UROD.
- Heme <=> Biliverdin + Fe2+. Heme + 3 [Reduced NADPH---hemoprotein reductase] + 3 Oxygen <=> Biliverdin + CO + Fe2+ + 3 [Oxidized NADPH---hemoprotein reductase] + 3 H2O (R00311, EC 1.14.14.18). Catalysed by heme oxygenase 1: HMOX1 (130044871); heme oxygenase 2: HMOX2 (130043020).
- Fe2+ => Fe3+. Oxygen + 4 Fe2+ + 4 H+ <=> 4 Fe3+ + 2 H2O (R00078, EC 1.16.3.1). Catalysed by ferritin heavy chain: 130038363, 130039242, 130039243, 130039245, 130039247, 130039248, 130039274, 130039281, FTH1 (130039857); ceruloplasmin: 130030168, 130030171; ferritin light chain: 130034159; hephaestin: HEPHL1 (130024461), HEPH (130038121); ferritin, mitochondrial: FTMT (130033102); frataxin: FXN (130016256).
- Biliverdin => Bilirubin. Bilirubin + NAD+ <=> Biliverdin + NADH + H+ (R02391, EC 1.3.1.24). Catalysed by biliverdin reductase / flavin reductase: BLVRB (130044131).
- Bilirubin => Bilirubin beta-diglucuronide. 2 UDP-glucuronate + Bilirubin <=> 2 UDP + Bilirubin beta-diglucuronide (R02389, EC 2.4.1.17). Catalysed by glucuronosyltransferase: 130020615, 130020616, UGT2A2 (130020724), 130020771, 130020772, 130030107, 130030114, 130030285, 130030449, 130030805, 130030888.
- Bilirubin beta-diglucuronide => D-Urobilinogen. Bilirubin beta-diglucuronide + 2 H2O + 3 Reduced acceptor <=> D-Urobilinogen + 2 D-Glucuronate + 3 Acceptor (R04979, EC 3.2.1.31). Catalysed by beta-glucuronidase: GUSB (130044969).
- Biliverdin => Bilirubin. Bilirubin + NADP+ <=> Biliverdin + NADPH + H+ (R02393, EC 1.3.1.24). Catalysed by biliverdin reductase / flavin reductase: BLVRB.
- Heme => Cytochrome c. Cytochrome c <=> Apocytochrome c + Heme (R02480, EC 4.4.1.17). Catalysed by cytochrome c heme-lyase: 130039326.
- Heme => Heme O. Heme + H2O + trans,trans-Farnesyl diphosphate <=> Heme O + Diphosphate (R07411, EC 2.5.1.141). Catalysed by heme o synthase: 130027223.
- Heme O => Heme A. Heme O + H2O + 2 Acceptor <=> Heme A + 2 Reduced acceptor (R07412, EC 1.17.99.9). Catalysed by heme a synthase: COX15 (130029513).
- Cob(I)alamin => Cobamide coenzyme. ATP + Cob(I)alamin <=> Triphosphate + Cobamide coenzyme (R01492, EC 2.5.1.17). Catalysed by cob(I)alamin adenosyltransferase: MMAB.
- Cobinamide => Adenosyl cobinamide. ATP + Cobinamide <=> Triphosphate + Adenosyl cobinamide (R07268, EC 2.5.1.17). Catalysed by cob(I)alamin adenosyltransferase: MMAB.

Modules complete in this genome
- Heme biosynthesis, animals and fungi, glycine => heme (M00868)
